Pyridoxal phosphate biosynthesis in Croceimicrobium hydrocarbonivorans A20-9

Genome GCF_014524565.1 (Bacteroidota); 4 of 8 orthologous groups present.

- dxs, Deoxyxylulose-5-phosphate synthase (COG1154; EC 2.2.1.7): H4K34_RS07795 (WP_210760258.1, 552 aa)
  D-glyceraldehyde 3-phosphate + pyruvate + H(+) = 1-deoxy-D-xylulose 5-phosphate + CO2
- pdxA, 4-hydroxy-L-threonine phosphate dehydrogenase PdxA (COG1995; EC 1.1.1.262): H4K34_RS07750 (WP_210760249.1, 349 aa)
  4-(phosphooxy)-L-threonine + NAD(+) = 3-amino-2-oxopropyl phosphate + CO2 + NADH
- pdxJ, Pyridoxine 5'-phosphate synthase PdxJ (COG0854; EC 2.6.99.2): H4K34_RS06160 (WP_210759948.1, 240 aa)
  3-amino-2-oxopropyl phosphate + 1-deoxy-D-xylulose 5-phosphate = pyridoxine 5'-phosphate + phosphate + 2 H2O + H(+)
- pdxH, Pyridoxine/pyridoxamine 5'-phosphate oxidase (COG0259; EC 1.4.3.5): H4K34_RS16940 (WP_210758569.1, 213 aa)
  (1) pyridoxamine 5'-phosphate + O2 + H2O = pyridoxal 5'-phosphate + H2O2 + NH4(+). (2) pyridoxine 5'-phosphate + O2 = pyridoxal 5'-phosphate + H2O2
Not found in this genome: PdxB (COG1052), pdxK (COG2240), SNZ1 (COG0214), SNZ2 (COG0311)
